Regulon: Traes_2BL_B397F2CE3 targets (part 5 of 11)
Species: Triticum aestivum
Database: PlantRegMap

Genes with the motif in their promoter, continued:
Traes_3DL_796D247E4, Traes_6BL_A8A2C574A, Traes_2DS_197B8D684, Traes_2BL_A60E22001, TRAES3BF079300010CFD_g, Traes_1DL_CA3D844E5, Traes_1DS_2F0647A8D, Traes_5BL_92E9B7394, Traes_1DL_626FA0846, TRAES3BF060400240CFD_g, Traes_2BS_2BADB9AFD, Traes_7AS_84DDD8FB3, Traes_7DL_98FC4C336, Traes_2AL_8EE7F34F6, TRAES3BF086600050CFD_g, Traes_2BL_6867D328E, Traes_6AL_761E06A62, Traes_4AL_6411D2E1F, Traes_6DS_4FFB0E161, Traes_3AS_4962951DA, Traes_4BL_3C28FA35B, Traes_4AL_84E1F12C1, Traes_1AS_E4E2AFB65, Traes_2AS_1610862451, Traes_1BS_3D056C1C4,
Traes_3DS_D54E9D8EB, Traes_5BS_31AC7FC5F, Traes_5BL_10BAF2535, Traes_2BL_4FA4233E0, Traes_6AL_2EB655124, Traes_2AS_0A03EAE04, Traes_7AL_1A2E3CC902, Traes_7AL_827CB1FF5, Traes_1BS_51D0630EC, Traes_7AS_1FFE61FEF, TRAES3BF002600050CFD_g, Traes_1AL_05087C139, Traes_1BL_A54461172, Traes_4BL_71257BF9C, Traes_3DL_C73C97FFC, TRAES3BF002600080CFD_g, Traes_4BL_F8C1990BA, Traes_4DL_F8222D880, Traes_6DL_2905111FF, Traes_5BL_4FF2C7B941, EPlTAEG00000004516, Traes_2AS_45A0E50BF, Traes_1BS_0F6319D01, Traes_2AL_345D18D2E, Traes_1DL_0DF53C55A,
TRAES3BF058900040CFD_g, TRAES3BF067800160CFD_g, TRAES3BF048800020CFD_g, Traes_6AS_56CB2437E, Traes_1AL_70C1B9872, TRAES3BF003300100CFD_g, Traes_5BL_6231D2EE7, TRAES3BF071300050CFD_g, Traes_7DS_AF0B73B2C, Traes_6DL_9F6A76C88, Traes_5BL_EA4282F09, Traes_4DS_20B446B15, TRAES3BF060600240CFD_g, Traes_5BL_3A58EE4AD, TRAES3BF072400080CFD_g, TRAES3BF200300010CFD_g, TRAES3BF043700060CFD_g, Traes_6AL_69AEDA2BE, Traes_2DL_6E8EAFA1D, Traes_7DS_3C4FDA268, TRAES3BF090300110CFD_g, Traes_7DL_3D7E91E2B, Traes_5BL_C02AFB6C4, TRAES3BF016200160CFD_g, TRAES3BF097000010CFD_g,
Traes_2AL_EED22DA86, Traes_1AL_A13F33DFA, Traes_6AL_586C08BEF, TRAES3BF050900070CFD_g, Traes_1AL_92C17ACCD, Traes_1DS_0AA04DF5D, TRAES3BF115600010CFD_g, Traes_6DL_F16253948, Traes_7DL_E82F3FAE6, Traes_5BS_5361C483D, Traes_1DL_563E64A4E, Traes_7AS_714D2116D, Traes_2DS_868B663B3, Traes_5AL_2B3E859B3, TRAES3BF064800210CFD_g, Traes_7DS_3673F1C73, Traes_6BL_07B4D2C8C, TRAES3BF045500290CFD_g, Traes_2DS_C309433A1, Traes_4DS_707E999B4, Traes_1BS_6FE6E86C3, Traes_6AL_9354B9BF51, Traes_1DS_C3F67FDFB, Traes_2DL_36D8ACEF5, Traes_6DL_CF7D4D7CA,
Traes_4AL_CA2EC7BFF1, Traes_5BL_D204BD010, Traes_7DS_B85F1EBBB, TRAES3BF041300110CFD_g, Traes_2AL_22EFC1256, Traes_4AS_9E4E24A67, Traes_1BL_F85EBA07F, Traes_2BL_B51F2BBE0, Traes_2BL_356EFF2B9, Traes_5BL_619AB5571, Traes_4AL_6752FAFB9, Traes_4BL_2DCE41036, Traes_2DL_6CEAC9153, Traes_1BS_E736A9E6B, TRAES3BF016200080CFD_g, Traes_4AL_2E2B125F6, Traes_2BL_23C161857, Traes_5BS_A9F2B65B5, TRAES3BF014100060CFD_g, Traes_6DL_D78FDB297, TRAES3BF014900010CFD_g, Traes_4AL_DEDDEE2BB, Traes_7BL_9FF01A189, Traes_4DL_1B0F4214D, Traes_6DS_D1AFFC860,
Traes_1BS_D2F76B19C, Traes_6AS_EFA364140, Traes_1BS_0EDD50331, Traes_4DS_BE7E29E58, Traes_2BS_79D534D71, Traes_1DS_AE84D6DBB, Traes_4AS_FB7A0808F, Traes_3DS_5CBCB2890, TRAES3BF279000250CFD_g, Traes_4DS_2D4442046, Traes_5DL_7FB62833B, Traes_2AS_148119BAC, Traes_1BS_C7BDD1AD1, Traes_2DL_335763656, Traes_5AL_820518D2D, Traes_4AL_55FE42832, Traes_6AL_8ADA81D70, Traes_7BL_A002364C5, Traes_1AL_00DE5195E, Traes_6BL_ADC8482F9, Traes_4AL_FB048CAF5, Traes_4DL_D3BCE22E7, Traes_4BS_BF0B023F8, TRAES3BF092600040CFD_g, Traes_3AL_9420119D5,
Traes_6AS_07A9CA267, Traes_4BS_6F265221C, Traes_4DL_7D584A059, TRAES3BF113300090CFD_g, Traes_2BL_E3778C0BF, Traes_2BL_A5BFA97B9, Traes_5DL_CF14C84B5, Traes_4BL_C82E91F37, Traes_1BL_05F7B7DFA, Traes_2AL_81C13DF27, Traes_6AS_FBBCFBCB0, EPlTAEG00000006134, Traes_2BL_C5A1C8C48, TRAES3BF087800030CFD_g, Traes_2BS_263869C54, Traes_5AL_710DE09C7, Traes_5DS_FDD00EE4A, Traes_4BL_B58E39F87, Traes_7AL_353A69D0F, TRAES3BF090500040CFD_g, Traes_4BL_27B9E4CE6, Traes_1BS_69A676C4C, TRAES3BF177500090CFD_g, Traes_4DS_3D70C7840, Traes_4AL_4C77032C3,
Traes_6BL_6E09CDB6F, Traes_7DL_6616B4BA3, Traes_6DL_F9DC99106, TRAES3BF264600010CFD_g, Traes_6DS_2DCB2162F, Traes_4AS_A3AFAC88C, EPlTAEG00000002757, Traes_3DL_0BA8117FE, Traes_2AL_C70217249, Traes_5DL_FDEC8A00B1, Traes_3B_A1EB9A90A, Traes_2DL_397ECC8E4, Traes_2DL_A45C8CE40, Traes_5DS_8C81EDC02, Traes_1BL_241A3B9EF, Traes_4AS_0D3D9D589, Traes_7DL_E587F7ACE, EPlTAEG00000003705, TRAES3BF103100040CFD_g, Traes_1AL_4575D8E0B, Traes_2AS_66551E999, EPlTAEG00000005461, TRAES3BF118900030CFD_g, EPlTAEG00000007805, Traes_1DS_AAED6F7F3,
Traes_1AS_2CF9EA77C, Traes_5BL_94E74ECFE, Traes_3B_22384335B, Traes_6DS_BB1658EE2, Traes_1DS_826841555, Traes_2AL_0B490D7DD, Traes_1BL_514DCE760, Traes_7AS_ABFC3C7E2, Traes_7DS_F06F1B899, Traes_6AS_3EAE33D2D, Traes_5DL_F5E721342, TRAES3BF100100020CFD_g, Traes_2BL_92225594B, Traes_2BL_AA93EA511, Traes_7AS_584C9BC12, Traes_3AL_0BFE1ACE7, TRAES3BF055300030CFD_g, Traes_5BS_045DAA841, TRAES3BF270500050CFD_g, Traes_7DS_D38CCBA0B, TRAES3BF118300050CFD_g, Traes_4AS_8F7EA0138, Traes_3DL_0D88BF661, TRAES3BF169000070CFD_g, Traes_7DL_42297E204,
Traes_7DL_5C3218877, Traes_6DL_E532B4426, Traes_4BS_2564C6F4D, Traes_5AL_98F43345F, Traes_5DS_BA7E261CF, Traes_2DS_C5A2D280A, Traes_7DL_B967AF451, Traes_4BL_C5C94B24F, TRAES3BF071200020CFD_TG, TRAES3BF044200270CFD_g, Traes_7DL_B96174C1B, Traes_2BL_1D68D06FF, Traes_1BL_092DFE276, Traes_2DL_85AFEAF70, Traes_1DS_656A31FE3, TRAES3BF003200110CFD_g, TRAES3BF071300030CFD_g, Traes_5DL_05524E43E, Traes_6BS_547467731, Traes_5AS_FDCDBC783, Traes_4BS_65C232BF0, Traes_7AL_662851598, Traes_4AL_7F1220546, EPlTAEG00000007175, Traes_4AS_C0293567D,
Traes_1AL_7949994C7, TRAES3BF033000060CFD_g, TRAES3BF060500310CFD_g, Traes_1AS_CE32D6209, Traes_2DL_0A96AAC5B, Traes_5DS_364FCE371, Traes_4DL_B41850933, Traes_2BL_3198833F4, TRAES3BF104900050CFD_g, Traes_2BL_1DDA04B3E, Traes_6DS_DEA7921C6, Traes_6BL_3DB248F4B, TRAES3BF071200040CFD_g, Traes_2AS_E8F2E7533, Traes_5AL_B67D6B567, Traes_2AL_788421D47, Traes_4BS_829218458, Traes_5BL_8054CBDB6, TRAES3BF037300010CFD_g, Traes_2BL_CEF8A814F, Traes_4BS_915D484FE, Traes_2DL_F2C4569D7, Traes_6BS_2125E90F3, Traes_7DL_607B94129, Traes_5DL_7A35CD284,
Traes_2AL_C07505E42, TRAES3BF060100040CFD_g, Traes_6BL_B706DF460, Traes_6AL_54F860B27, Traes_5BL_75433E1CA, EPlTAEG00000000837, Traes_4AL_2F2458B15, Traes_4DS_9B0C060DF, Traes_5DS_0394F140F, Traes_4BL_CDCFB216C, Traes_4BL_BB500A981, Traes_1AS_8291AB55F, Traes_7DS_1ED1DCC4C, TRAES3BF081200010CFD_g, Traes_3B_10713063A, Traes_2AL_4838FE6E2, TRAES3BF138500010CFD_g, Traes_6AS_EBFB2D20D, Traes_7AS_160EEE9A4, Traes_2DL_A896F63CE, Traes_6BL_B852BCA87, Traes_6DL_2F14F99C2, Traes_6DL_E24A4B203, Traes_2AL_2B44F1C26, Traes_5BL_8CD7B8172,
TRAES3BF027700140CFD_g, Traes_6AL_E52391926, Traes_2AL_A22D94DE0, Traes_4DS_FCCB20EC5, Traes_1AL_A6319B615, Traes_4DS_C08427091, Traes_4DL_D0E3F7A84, TRAES3BF065400180CFD_g, Traes_1BL_DA4EE7BDD, Traes_6AL_19F5256BF, TRAES3BF024700240CFD_g, Traes_2BL_82AA2A424, Traes_5BL_70C638A132, Traes_5AL_CC67DE41E, Traes_2DL_FBE64209C, Traes_1DS_A477459F0, Traes_5BS_733454DB3, TRAES3BF086800100CFD_g, Traes_1DS_C6A3C1012, Traes_3B_CCAD3339E, Traes_4BL_CC2A8D056, Traes_1AL_3D9EA5952, Traes_4DS_B6DBAD859, Traes_1DS_C0BF6EC40, Traes_4DL_CB289BCE6,
TRAES3BF024100130CFD_g, Traes_1AL_0E2F234B3, TRAES3BF090900040CFD_g, Traes_5DL_F5C6089BD, Traes_7AL_6BEC325FA, Traes_2DL_6846DF140, Traes_5BL_B978074E7, TRAES3BF010400420CFD_g, TRAES3BF128500020CFD_g, TRAES3BF013300050CFD_g, Traes_7AL_DBAE4ADC7, Traes_7DL_5B4982EE31, Traes_7DL_99BD3E65A, Traes_4AL_C781BF843, Traes_2AL_77E73EF0F, Traes_4AL_E5490C0D0, Traes_1AS_9D4506E73, Traes_2BL_E053477A4, Traes_2AS_6A8726CC5, Traes_5BL_A847CD732, Traes_1AS_F5B742322, Traes_5BL_5D5C7DAD2, Traes_5BL_847BFC95F, TRAES3BF081500050CFD_g, Traes_3AS_693536752,
Traes_1AL_0BC22EBC4, Traes_4DL_85939BE5A, Traes_6AS_C06FBD883, Traes_2AS_4AB51ACE2, Traes_1AS_8912BD052, Traes_4AL_2416286BE, Traes_4DS_9935AC14B, Traes_4BL_0940FC4BA, TRAES3BF108100020CFD_g, Traes_6DL_1571314A3, Traes_5AS_905D6F817, Traes_2BL_638E108B8, Traes_6BL_DF9519C97, Traes_4BS_40BB74FDF, TRAES3BF055400020CFD_g, Traes_2DL_7679795E3, Traes_2BS_7E7E33943, Traes_2BS_EC2DEA22A, Traes_1BL_A8555A727, TRAES3BF036000140CFD_g, Traes_4DL_4C51D2B9F, Traes_5DS_9291E3AD5, TRAES3BF044100010CFD_g, Traes_2BS_821123BD4, Traes_5DL_515DF8026,
Traes_7DL_99CBA4440, Traes_5DS_CC0F3E08B, EPlTAEG00000009569, TRAES3BF026400070CFD_g, Traes_4BS_CFBE34E84, TRAES3BF049300050CFD_g, Traes_2BL_BEFA08E9D, EPlTAEG00000002695, Traes_4BS_75D8206D0, Traes_7AS_FDAB4F643, Traes_2DS_C6524ED99, Traes_5AS_41F09D9BA, Traes_3AL_819AE2405, Traes_2AL_CFCC2012F, Traes_2BS_BD937497C, Traes_1BL_5EBE999F6, Traes_5BL_E065DEAB6, Traes_6BS_193FC8B1F, Traes_4DS_429FC4B42, Traes_6DL_1FD00AF99, Traes_1BS_8B0BE0C6D, Traes_5BL_A1D3A3447, Traes_4BL_8A8D56D7B, Traes_2AL_7C377C614, Traes_1BS_0067D0120,
TRAES3BF076900060CFD_g, TRAES3BF102900010CFD_g, Traes_1AL_32CCF4E72, TRAES3BF279000020CFD_g, Traes_4DL_64710FAF6, Traes_5BL_47672B78E, Traes_6DL_A578F1B4E, Traes_2BS_4F464B99D1, Traes_5DL_6FB7B7ECE, Traes_5BL_B53DA57D4, Traes_2AS_362BBDD74, Traes_3DS_04185602B, Traes_2DS_DBEEEE970, TRAES3BF116200110CFD_g, Traes_6AS_3AFC735F7, Traes_2AL_94BE56A43, TRAES3BF012600080CFD_g, TRAES3BF086300020CFD_g, Traes_6AL_169819CDF, Traes_6AS_356183EC7, Traes_1BL_DBC65131C, Traes_1DL_DFE1721E0, Traes_2DL_606A24195, Traes_5BS_E406ABEC2, Traes_2DL_3209AE71C,
Traes_2BL_AD14FCE24, Traes_1AL_6CDAB2400, Traes_1BL_3B45BF732, TRAES3BF033500020CFD_g, TRAES3BF112800020CFD_g, Traes_2DS_0C506F769, Traes_2DS_E6F8B8DE0, Traes_6AS_B3BE9F388, Traes_2AL_51454FF16, Traes_6BL_CB0A10DC9, Traes_4BS_DCA6E2BE0, Traes_1BL_990903B46, Traes_5DL_261B9FB3C, Traes_5DL_9FDCF5E9C, TRAES3BF082800120CFD_g, Traes_1DS_5BAD8947E, Traes_7AS_C2D2014A8, Traes_2BS_D4EBD9C6E, Traes_2BL_518FA04C0, Traes_2AL_62F9801AE, Traes_4DL_E3AE59EA9, Traes_2BL_A10C65FC7, TRAES3BF042200020CFD_g, Traes_6BL_B66D07D87, Traes_4BS_FE945D2FC,
Traes_4AS_D533B306B, Traes_4BL_6D4C892E4, Traes_3AL_2B3C8DD9E, Traes_2BL_CE1674DC5, TRAES3BF080700020CFD_g, Traes_2BL_D6C2A9BC3, Traes_1DL_CD8D5E40E, Traes_6AS_AA3E6A77A, Traes_1DL_7B1C9D7CC, Traes_2BL_8B7902448, Traes_5DL_416D7E460, Traes_1BS_BBFD7314A, Traes_4BS_246DF1F56, Traes_5AS_0BE91785A, Traes_1AL_9D0A4EF5F, Traes_7DL_94EEFD091, Traes_1AL_1E7404054, Traes_5BL_7EBF3175A, TRAES3BF092500010CFD_g, EPlTAEG00000008041, TRAES3BF091300120CFD_g, Traes_1AL_A66077D07, Traes_2AS_90DFEE2F7, TRAES3BF017200010CFD_g, Traes_1DL_A17D0D20B,
Traes_2AS_6CAD77868, TRAES3BF116200490CFD_g, TRAES3BF098900060CFD_g, TRAES3BF026100100CFD_g, Traes_6DS_F56597DB3, Traes_7AL_2B5610848, Traes_7AL_51738B693, Traes_7DL_76227125D, Traes_6DL_2C820896C, Traes_5BL_383D0D512, TRAES3BF050100010CFD_g, Traes_2BS_5294D912F, Traes_2BS_46E82E60F, Traes_4AS_EA69372B7, Traes_7DL_372817469, Traes_6DL_84B2604E5, Traes_4BL_69F8ADBEC, Traes_5BL_F1ED287D1, TRAES3BF072400200CFD_g, Traes_4DL_8CE055F15, Traes_5AS_6C109AAB1, Traes_2BS_F4166E3C6, TRAES3BF101100090CFD_g, Traes_2AL_30E129EE0, TRAES3BF042200040CFD_g,
Traes_5DL_5FCF0AFAC, Traes_7DL_887D420B3, Traes_7BL_513058048, EPlTAEG00000008319, Traes_5BL_31F248871, Traes_1DS_BB3A94D5B, Traes_2DL_45CA6C27E, Traes_2BS_15DB0F896, Traes_1BS_B47CA2FE6, Traes_2AL_057333D041, TRAES3BF000900010CFD_g, Traes_2BL_94B94A42C, Traes_7DL_7AA5F9B11, Traes_2BL_206EB7FE8, Traes_6DS_2D5442E04, Traes_6DL_557D70172, Traes_2BS_E29F278C4, Traes_2AL_163D42961, Traes_6AL_1B43FE620, EPlTAEG00000004074, Traes_6AS_808CCDCE1, Traes_3DL_0F9BF7CDD, Traes_2AL_1B22EA0AD, Traes_5DL_CF0C31BF0, Traes_2BL_E491421E5,
TRAES3BF007300560CFD_g, Traes_5BL_9BA86B4B6, Traes_4AL_711CE4DC9, Traes_5BL_96168878F1, Traes_7DS_85EA05C41, Traes_1DS_B212BEF3B, TRAES3BF133900030CFD_g, TRAES3BF070800020CFD_g, Traes_2BS_60EC20312, Traes_7DL_494ABF105, Traes_7DL_2F3CA6392, TRAES3BF093200090CFD_g, Traes_2BS_A453E0886, Traes_2DL_EB64B73051, Traes_1BL_32F5A856E, Traes_5BS_F5CC380DC1, Traes_6AS_559BB058F, Traes_5BL_7FE1F579A, Traes_2AS_8054C8055, TRAES3BF020200040CFD_g, Traes_1BL_7A584FBE4, Traes_1BS_24DBD38A8, TRAES3BF011500020CFD_g, TRAES3BF058200040CFD_g, Traes_7DL_57A842933,
Traes_2AL_49EBD3D2C, Traes_3B_0A0C82DA7, Traes_3AS_BCF1DC642, Traes_1BS_6C40DD844, Traes_2AL_44814E612, Traes_5AL_EA9F6C15D, Traes_7BL_756DF9D13, Traes_5BL_F265E1A7C1, Traes_2AL_B9B2C241E, Traes_5DL_AF19326DE, Traes_5BL_66FC7FAF1, Traes_7BS_170A2F4BB, TRAES3BF234900020CFD_g, Traes_1AS_7C15EE1DE, Traes_7BS_5B1CB20FF, Traes_7AL_8931B66EC, TRAES3BF090100150CFD_g, Traes_5BL_0557FABF5, Traes_1AL_0226AAD07, Traes_5DL_B3C8DD9AA, TRAES3BF065800020CFD_g, Traes_6DL_4EB3C5C2E1, Traes_4AL_BCAF03F9B, Traes_5AL_71D431978, Traes_6DL_E8A06D3F7,
Traes_7AL_84B546CFC1, Traes_4BS_1207AFDD0, Traes_6AL_3F519086B, Traes_7AS_88C3673B0, TRAES3BF024200020CFD_g, TRAES3BF059200020CFD_g, Traes_4DL_0DF9AEE0D, Traes_6AS_3BCAD6634, Traes_4BL_E7AEF1DDB, TRAES3BF041000130CFD_g, EPlTAEG00000002392, Traes_3AL_67F605C27, Traes_5BS_A651F57B9, Traes_1DL_24349C07C, Traes_6DS_07B4BBD87, Traes_4BS_973D1B453, Traes_1BL_70F8A18EE, Traes_5BS_A65C636E2, Traes_2AL_D2EF0DF59, Traes_1DL_E209C2538, Traes_3DL_5E2342C78, Traes_4AL_7D3A285E4, TRAES3BF074200120CFD_g, TRAES3BF128500050CFD_g, Traes_2BS_DD07C2EE6,
Traes_6AL_3964EC50D, TRAES3BF021600240CFD_g, Traes_4BL_68E094E3F, Traes_4DL_E2CE97697, Traes_4AL_4954CD38D, TRAES3BF010400280CFD_g, Traes_2BS_4A41718C5, Traes_5BL_2247AB348, Traes_6AS_3919B7243, Traes_2BL_088F3C674, Traes_1BL_FDF080D1A, Traes_2AL_F1AB3D45A, Traes_5DL_BD7FE7805, Traes_6DL_A5B41D1FC, Traes_7DL_7D9ECCAE5, Traes_4BS_8B9624521, Traes_5BL_2889AFDC6, TRAES3BF037300170CFD_g, Traes_1AL_6163070BD, Traes_3DL_116693163, Traes_2AS_95E586D43, Traes_2AS_4C39C8500, TRAES3BF000600010CFD_g, Traes_1BS_CE1804EB9, Traes_2BL_657939035,
TRAES3BF094600010CFD_g, Traes_6AS_0C1D497EA, Traes_2BS_EDC05A7C5, TRAES3BF117200080CFD_g, Traes_5BL_3EFCC6EB8, Traes_2DL_8A90A6C4F, Traes_7BS_6EBE7C904, Traes_1BL_B51987697, Traes_2BS_CD41D9B05, Traes_4AS_A31F05466, Traes_5DL_33053A549, Traes_2AL_542D2AEE4, Traes_5BS_D8F4C91E8, Traes_4DL_8D3CD8AAA, Traes_7DS_AE7E30F40, Traes_4AL_AECA32B9B, TRAES3BF059200010CFD_TG, Traes_5BL_9EE20F0BB1, Traes_2DL_F62F85F4F, Traes_2DL_45B53B041, Traes_1AL_EA8BACE9E, Traes_3B_391C72599, Traes_1AL_1A07CFC2B, Traes_4BL_FED203EE7, Traes_5AL_2F742634B,
TRAES3BF078500060CFD_g, Traes_2AS_7DFCB009C, Traes_6AS_067073137, Traes_3DL_505EA28A7, EPlTAEG00000006122, Traes_4DS_4E9831209, Traes_1AL_0631D049F, Traes_1AS_EB6754AA5, Traes_6AS_C5C7F5158, TRAES3BF117500070CFD_g, TRAES3BF048700100CFD_g, TRAES3BF094400030CFD_g, Traes_6AL_132BEBAD5, Traes_6BL_A66A6DCB2, Traes_6AL_B2890DCCD, Traes_1DS_638801C2E, Traes_1BS_2CE0B94B3, Traes_5BL_F5F93898F, Traes_3B_C5EF57A9E, TRAES3BF071200030CFD_g, Traes_7BL_B91111BD7, Traes_1AL_FC91B76B1, Traes_6AL_91A76CBCC, Traes_7AL_B4A64C6EB, Traes_6AL_80BEFCDCE,
TRAES3BF112700010CFD_g, Traes_5DL_B62591910, Traes_1BS_EA92271FC, Traes_5BL_91CFC2096, TRAES3BF093200050CFD_g, TRAES3BF058900080CFD_g, Traes_2BL_4560500EA, Traes_2BL_F49E62B6E, TRAES3BF015100010CFD_g, Traes_4DL_BE43AE17A, Traes_2DL_B0F22C334, Traes_5BL_C418AC43A, Traes_5BS_E2116F66A, Traes_6BL_3DFFABABA, Traes_6AS_5562B97F7, Traes_1BL_031846484, Traes_1AL_A1B30A10E, Traes_5AS_91BEB6A34, Traes_6AL_8A8F5496F, Traes_6DL_B3E48A6B1, Traes_7DL_9589FBBE5, EPlTAEG00000008433, Traes_5AL_5D958B4C1, Traes_3DS_D354413A1, TRAES3BF051200080CFD_g,
Traes_6DL_390A74340, Traes_1AL_9097027B6, Traes_3AS_5529063F9, Traes_5BS_71BCDDB09, Traes_4BL_335FA152B, Traes_1AS_73C2E93D4, Traes_1BL_75E61656E, TRAES3BF168400240CFD_g, Traes_4AS_2558D388E, Traes_6AL_F7400625D, Traes_7DL_EC9DA9A4E, Traes_5AL_041026546, Traes_2DS_AD8820C42, Traes_5BS_79E68AE70, Traes_5BS_33E88D301, Traes_2BS_72EE23FEE, Traes_3AS_683116F59, TRAES3BF012300030CFD_g, Traes_4DS_7B83954C5, Traes_1DL_CE5DCD02D, TRAES3BF064800060CFD_g, Traes_6DL_7E9F8A3B5, Traes_4BS_626E24EB7, Traes_2AS_87B1A8FC4, Traes_4DL_97B43220C,
Traes_6DL_A4387A27F, Traes_5DL_8969F6927, Traes_2BL_1E205A6B7, Traes_5BL_C6AA038E4, Traes_7DL_5E2559796, Traes_2AL_07E23D33F, Traes_7DL_85590E4061, Traes_1BS_DEF7391BE, Traes_5DL_0FE07B4F4, Traes_2DS_0211DE260, EPlTAEG00000006166, Traes_1DS_78C10527F, Traes_2BL_D196B70D8, Traes_2BL_FA664B7C6, TRAES3BF089300180CFD_g, Traes_2BS_87944581C, Traes_5BL_E4BE45756, Traes_2AS_447395A66, Traes_6BL_E1AC2DA1A, Traes_4BS_6E1F2D12C, Traes_5BL_1923931ED, Traes_1BL_56BFDECCE, Traes_1BL_C86F8C02A, Traes_2BL_60E6E20B0, Traes_1DS_6B00100D9,
Traes_7BS_4B284AA75, Traes_2BS_906706455, Traes_5DL_8DC4CC983, Traes_5DL_B379A9FEF, Traes_4BS_CE839571B, Traes_5BS_89A86349E, Traes_4BL_D70458F54, Traes_4DL_018609759, Traes_5AS_A5B41D1FC, TRAES3BF080100180CFD_g, Traes_7DL_5E66FFB18, Traes_2DL_E153C9239, TRAES3BF039600090CFD_g, Traes_5DL_A12BC4EDE, TRAES3BF089600040CFD_g, TRAES3BF035900170CFD_g, Traes_1AS_675F5F1DC, Traes_2BL_AF8074DE3, Traes_5BL_791CEA221, EPlTAEG00000006091, Traes_1BS_16602BCEC, Traes_6DL_ACD73BD7F, Traes_5BL_0ED13E409, Traes_2DL_49A1EAC27, Traes_5BS_580CC3E5F,
Traes_7AL_E71F7A1FC, Traes_2AL_AD4501E33, TRAES3BF273300040CFD_g, TRAES3BF046300110CFD_g, Traes_3AS_C99F8CE2C, Traes_6DS_9DD64BD48, Traes_4BL_D5099E761, Traes_4DS_A0680809B, TRAES3BF057300010CFD_g, Traes_5DL_FC7D15A05, Traes_2BS_E84E87A7B, Traes_6DS_10AF3149F1, Traes_2AL_F2A7A54AF, Traes_6DL_87A465FEC, Traes_2AL_3B49FB6D4, Traes_7AS_4C1B8D584, Traes_1BL_82AAF9AC3, Traes_6AS_EE73C76541, TRAES3BF000400010CFD_g, Traes_2BL_C9BB93552, EPlTAEG00000001888, Traes_5BS_21F9814E6, TRAES3BF060500170CFD_g, Traes_5DL_7AA7E1A49, Traes_4AS_C3128922E,
Traes_2BL_B1CC67771, Traes_3AS_66E201F3D, TRAES3BF099900120CFD_g, Traes_4AS_EBCEE40E9, Traes_2AL_6069CDC14, Traes_2AL_836982D92, Traes_1AL_98E0B7D58, Traes_5BL_F0C37D1AE1, Traes_5DL_47262FA8C, TRAES3BF009000040CFD_g, Traes_1AS_5B4D05847, Traes_6AL_B2A99E08B, Traes_4BL_65A10E831, TRAES3BF074200040CFD_g, Traes_2DS_C05B26585, Traes_4DL_CF33CEEDC, TRAES3BF054400020CFD_g, TRAES3BF077900030CFD_g, Traes_1BL_352C2D68D, Traes_2BS_8D83D7037, Traes_4BL_4960EB1CC, TRAES3BF022000010CFD_g, Traes_7BS_8CB26FEE0, Traes_4DL_57CA8584E, Traes_4DS_7D5BC5926,
Traes_3AS_0945162AC, Traes_4DL_E290C1510, Traes_3B_D7F84C82B, Traes_7AL_5A75D1F34, Traes_2AS_3BC93B2F1, Traes_1BL_A302ED3E7, TRAES3BF091600180CFD_g, TRAES3BF028000060CFD_g, EPlTAEG00000008523, Traes_4AS_4681DB61B, Traes_7AS_9C84615EC, EPlTAEG00000000709, Traes_5DL_4F38323F3, Traes_2AS_95B272DDE, TRAES3BF086500040CFD_g, EPlTAEG00000002292, Traes_2BL_B2279E4B1, Traes_3DS_9D3573B2A, Traes_2AL_824E7C615, Traes_2AL_A38A2E415, Traes_4AS_9662391A9, TRAES3BF004200020CFD_g, Traes_2AL_61DB03334, TRAES3BF023400030CFD_g, Traes_4DL_92929B323,
Traes_2BL_26EEE5400, Traes_1DL_372C4D9E1, Traes_3B_96F9FDC4A, Traes_2BS_FC5218990, TRAES3BF081500070CFD_g, Traes_5DL_CFB2F7893, Traes_2BS_0D569FC2A, Traes_4AL_8DE0CBE83, Traes_7DL_F847980CE, Traes_7AL_088A3A35F, Traes_4DS_C51EA3853, TRAES3BF104400140CFD_g, Traes_4DS_B421A098D, Traes_5DL_2E02A59D2, TRAES3BF114600140CFD_g, Traes_4BL_63129F6EA, Traes_5BS_7F4DF4B91, Traes_2BS_8D7FA8BC2, Traes_1DS_205D3AC8B, Traes_5BL_BC9BBC101, Traes_5DL_F44F95251, Traes_1AL_0A12DA18E, Traes_5BS_DFC509D13, Traes_5BL_090F69E0C, TRAES3BF043100010CFD_g,
Traes_4DL_1C2E57BF0, Traes_6DL_A19C3ABDA, EPlTAEG00000004627, Traes_7AS_4C254E892, Traes_7DL_DFECD09C2, Traes_4DS_AA5BE33EC, Traes_3AL_C9606FE83, Traes_2AL_2C0155C8F, Traes_5DL_671C4C13A, Traes_2DL_9B77AD80B1, Traes_2BL_B9B93D597, Traes_6BS_080DBDAF0, Traes_2AS_AB7D6227B, Traes_4AL_61B6D8837, Traes_6DL_CE24C9379, Traes_5AL_CFBF2CACE, Traes_6DL_0711F00D6, Traes_5DL_F86B69718, TRAES3BF030300010CFD_g, Traes_1AS_607C80F16, Traes_5DL_D765A0EEB, TRAES3BF013700020CFD_g, TRAES3BF023500050CFD_g, Traes_7AL_E981255F4, Traes_2AL_3C8937938,
Traes_2BL_FBE44B7D9, Traes_1BL_802F437E8, Traes_6BS_FC2CB372F, Traes_2AL_77F3E5201, Traes_5BL_79B9D50251, Traes_6BL_5A5A5AD9E, Traes_2DL_305A67DD4, Traes_5DL_34C4CB69F, Traes_4BL_518630DDF, Traes_7BS_23C12D407, Traes_6DL_762930872, Traes_6DL_E9B722006, TRAES3BF033600020CFD_g, Traes_4DS_6B79E8CA2, Traes_6DL_08DC660C5, Traes_2BS_A1A28A527, Traes_4AL_C5D0CF406, Traes_1AL_738358449, Traes_6BS_AA4762A4C, Traes_5BL_A3C5D7C90, Traes_2BS_4928CEDAB, Traes_2AL_8E5B76EF6, Traes_5BL_DC1CB281C, TRAES3BF114300130CFD_g, TRAES3BF091100210CFD_g,
Traes_6AL_FA5BEA383, Traes_1AL_0962CB678, Traes_2DL_C7DC0EAAD, Traes_3DS_9DE5FD84F, Traes_2BL_D21167F08, Traes_2DS_C8CC2F963, Traes_7DS_52F1E4F62, Traes_5BL_031716E54, Traes_2BS_BA425ADE0, Traes_4AS_A0CE022D5, Traes_4BL_8DFEB9631, Traes_2DS_3C3A2A12A, Traes_2AL_837353248, TRAES3BF076700020CFD_g, Traes_2BS_8CFEE207F2, Traes_5DL_80474C1EF, Traes_1BS_F5FB1C0C9, Traes_4AL_14A81F225, TRAES3BF003200080CFD_g, Traes_2DS_8385DDCDC, Traes_2BL_6A756BF7D, Traes_2BL_B0D669AD9, Traes_2DL_4479D270F, Traes_4AS_547AD04C7, Traes_2DL_D1CC04213,
Traes_3AL_700D19491, Traes_1AS_4850C3189, Traes_2BL_44184B4ED, Traes_2AL_957BFFA5F, TRAES3BF164100020CFD_g, Traes_5BL_C7085F300, Traes_1AL_744933633, TRAES3BF011100180CFD_g, Traes_4BS_6BADFE896, TRAES3BF037800010CFD_g, Traes_6AL_79A8397C3, Traes_7AS_95E09D2FF, Traes_6BL_E23879B94, EPlTAEG00000000743, Traes_1AL_2345442A1, Traes_7DL_7803A2E53, Traes_4AL_2F0A77294, TRAES3BF091900010CFD_g, TRAES3BF089500150CFD_g, TRAES3BF024300280CFD_g, Traes_7BS_F77C7E591, Traes_4DS_F24FED64E, Traes_2AL_C7319ED3D, Traes_1BS_83B054EC2, Traes_1DS_4486DCDD3,
TRAES3BF019000160CFD_g, TRAES3BF021900030CFD_g, Traes_2AL_C4FB0D2CF, Traes_5BL_2C797FB98, Traes_7DL_5B4982EE3, Traes_4DS_8E712C446, Traes_4AL_D68C91D54, Traes_1DL_1B66F6277, Traes_5DL_83E9D76B3, Traes_5BL_014EC616D, TRAES3BF030500140CFD_g, Traes_4BL_B97FBFA90, TRAES3BF044400110CFD_g, Traes_4DS_409CDCAEB, TRAES3BF026000020CFD_g, Traes_5BL_67E56B58B, Traes_4AS_D35C2744B, Traes_1AL_904F85D72, TRAES3BF082400050CFD_g, Traes_2BL_70B441677, Traes_2BL_25BC0239B, Traes_5BL_38366E8F3, Traes_4AS_E8F020056, Traes_2BS_CFEB4BD92, TRAES3BF010700010CFD_g,
Traes_4BL_C2D358ED7, Traes_7DL_21A0FF6EA, EPlTAEG00000000141, Traes_2DS_361FA5A12, EPlTAEG00000006520, TRAES3BF063400040CFD_g, Traes_4BL_CC83B2B88, TRAES3BF054900050CFD_g, Traes_2DL_FFC75650C, Traes_5DS_D6E1CC6F8, Traes_2DL_3D69D00EB, Traes_7DL_F55E0CA6A1, Traes_5DL_7902F751D, Traes_7DS_1401F945A, Traes_4DS_AF255CEF6, Traes_1AS_973DBB0A01, Traes_5BL_8CE434596, Traes_3DL_564FE4223, Traes_2BL_3260D2BE8, Traes_2BL_428F2BF75, Traes_5DL_B067AE77E, Traes_1BS_FE41536F4, TRAES3BF104500020CFD_g, Traes_1AS_462C8AC79, Traes_5BS_6BC7A44AD,
Traes_7DL_1165568DA, Traes_6BS_E96E17B28, TRAES3BF071300070CFD_g, Traes_1BS_61A7400EE, EPlTAEG00000005097, TRAES3BF278600010CFD_g, Traes_4BS_86B854BD3, TRAES3BF031200070CFD_g, EPlTAEG00000005078, Traes_4DS_D1C345CDE, Traes_1AS_CE362714F1, Traes_7BL_E0E018397, Traes_5BL_116C5CE7C, Traes_5DL_146510FC6, Traes_2BS_864AB1284, Traes_2AL_308022410, Traes_7DS_214FB356C, Traes_2DS_C9412B8CF, TRAES3BF046600010CFD_TG, TRAES3BF142600040CFD_g, Traes_5BS_C731E0F53, Traes_5DS_0188CB5B2, Traes_2DL_CAAB534EB, TRAES3BF268900070CFD_g, Traes_4AS_745A8385E,
Traes_1AS_2814AC9A2, TRAES3BF057700010CFD_g, Traes_5DL_18F2E78E0, Traes_5AL_120F47252, Traes_6AL_D75133DA0, Traes_7BS_6BBC62037, Traes_2BL_ABF17CFE0, Traes_4DL_0CB42BFD6, Traes_1BL_CF65BE819, Traes_7AL_E14A72218, Traes_2AL_CF83BE8B2, TRAES3BF049600010CFD_g, Traes_4BL_DEE155FE3, Traes_4AL_E8EEC0D6E, Traes_2AS_AA5E1E20D, EPlTAEG00000004559, Traes_4AS_164F2FC6C, TRAES3BF032700020CFD_g, Traes_4BL_5091DE58E, TRAES3BF064800010CFD_g, Traes_4DS_B74D395D8, Traes_6AS_FE95E87E91, TRAES3BF045600040CFD_g, Traes_2BL_DE27FF7DC, TRAES3BF114000020CFD_g,
Traes_2BL_F218041E9, Traes_7BS_09FA6A6DD, TRAES3BF072400030CFD_g, Traes_1BL_9C9E402EC, Traes_4BS_1107CF80C, Traes_2BS_B4CB084ED, Traes_5AS_AB57A07C1, Traes_1BS_37ABE2930, TRAES3BF052700070CFD_g, Traes_1DL_56B4FAEE9, Traes_2BL_CE6A07E1D, Traes_2AS_382E5489E, Traes_4DS_79D16595F, Traes_2AL_142C87225, TRAES3BF048700010CFD_g, Traes_3B_9C0B9A3F6, Traes_4DS_0FB3F3EE91, Traes_2BS_669081DD3, Traes_1AL_A1B2A8EB0, TRAES3BF103700010CFD_g, Traes_4BS_A53F8B91F, Traes_7DL_9A558BB33, Traes_7DS_84FBAFD3D, Traes_7BS_81485DF36, Traes_7BS_0F8065DCB,
Traes_4BL_3A8D63A20, Traes_6DS_0297D5A65, TRAES3BF035900210CFD_g, Traes_4AS_4C8DE9079, Traes_1BL_1D17AED26, Traes_6AS_97E9D4609, Traes_4BL_507C53073, Traes_4DS_4D166CAB5, Traes_6DL_A3E5F9D7C, TRAES3BF049300040CFD_g, Traes_4AS_5819FF8B5, Traes_6BL_C802F81B8, TRAES3BF053000020CFD_g, TRAES3BF105300090CFD_g, Traes_5DL_78FF894AC, Traes_7DS_B36127E56, TRAES3BF093200040CFD_g, Traes_4BL_52F044A40, Traes_2DS_066867B0A, Traes_4DS_D90DFC6A3, TRAES3BF082600030CFD_TG, Traes_5BL_3ADD48108, TRAES3BF072400300CFD_g, Traes_2AL_322164EB3, Traes_1AS_206F286D6,
TRAES3BF019000030CFD_g, Traes_7BL_B3351FD9F, Traes_4BS_BE77F8640, Traes_4DL_5E464A893, TRAES3BF186800030CFD_g, Traes_4BS_B7995D60A, Traes_5BL_B602E1225, Traes_5DS_4A0738B07, Traes_7DL_C7C46033E, Traes_5BL_1E484F41F, Traes_2DL_DE2B3800F, TRAES3BF041600040CFD_g, Traes_5DL_730EE3053, Traes_6AL_6E02381E9, Traes_5DL_DB575B1BC, Traes_6DL_0FE23AAD8, Traes_2AL_ADEE55F5A, Traes_6DL_A744706DE, Traes_4BS_02C28E638, Traes_1AL_7A2072713, Traes_6AS_332F30482, Traes_4DL_FC267A763, Traes_5BL_ECD97BE50, TRAES3BF154700090CFD_g, Traes_5BL_770B4351C,
Traes_2DS_B82D8645A, Traes_2BS_A9BF5F962, Traes_6AL_86D5CB0E6, Traes_2BS_089E221C1, TRAES3BF117500050CFD_g, Traes_5AS_B34E79E8E, Traes_7AS_7F024E361, Traes_6DS_05165CAE1, Traes_6AS_DCB0B1349, Traes_1BS_E12322E33, Traes_4AS_430948E46, Traes_5BS_BD97A829F, TRAES3BF026300060CFD_g, Traes_4DS_B12D2AB68, Traes_3AS_1DEBF1E8B, Traes_7AS_F1E42E424, Traes_2DS_3017E946B, Traes_6BL_7A3CEFB66, Traes_5DS_90CB888B8, Traes_4DL_9FF4516FA, Traes_5DL_400390D41, Traes_2DL_4A416C14E, TRAES3BF056300010CFD_g, Traes_4DS_4466EB786, Traes_6AS_5DD54182D
